1-deoxy-D-xylulose 5-phosphate biosynthesis in Adlercreutzia hattorii

Class: Metabolic intermediate biosynthesis. Proteins placed by automatic annotation (unreviewed entries).

Sub-pathway: 1-deoxy-D-xylulose 5-phosphate from D-glyceraldehyde 3-phosphate and pyruvate
Step 1 of 1: 1-deoxy-D-xylulose-5-phosphate synthase (EC 2.2.1.7). Genes: dxs1 (ADCFC_16470, A0A6F8SNI0)
  D-glyceraldehyde 3-phosphate + pyruvate + H(+) = 1-deoxy-D-xylulose 5-phosphate + CO2 [RHEA:12605]
